Organism: Enterococcus italicus DSM 15952. Proteins placed by automatic annotation (unreviewed entries).

Sub-pathway: (S)-tetrahydrodipicolinate from L-aspartate
Step 1 of 4: aspartate kinase (EC 2.7.2.4). Genes: lysC (HMPREF9088_1827, E6LHI7)
  L-aspartate + ATP = 4-phospho-L-aspartate + ADP [RHEA:23776]
Step 3 of 4: 4-hydroxy-tetrahydrodipicolinate synthase (EC 4.3.3.7). Genes: dapA (HMPREF9088_0900, E6LEW0), dapA (HMPREF9088_1852, E6LHL2)
  L-aspartate 4-semialdehyde + pyruvate = (2S,4S)-4-hydroxy-2,3,4,5-tetrahydrodipicolinate + H2O + H(+) [RHEA:34171]
Step 4 of 4: 4-hydroxy-tetrahydrodipicolinate reductase (EC 1.17.1.8). Genes: dapB (HMPREF9088_1853, E6LHL3)
  (S)-2,3,4,5-tetrahydrodipicolinate + NAD(+) + H2O = (2S,4S)-4-hydroxy-2,3,4,5-tetrahydrodipicolinate + NADH + H(+) [RHEA:35323]
  (S)-2,3,4,5-tetrahydrodipicolinate + NADP(+) + H2O = (2S,4S)-4-hydroxy-2,3,4,5-tetrahydrodipicolinate + NADPH + H(+) [RHEA:35331]

Sub-pathway: LL-2,6-diaminopimelate from (S)-tetrahydrodipicolinate (acetylase route)
Step 1 of 3: tetrahydrodipicolinate N-acetyltransferase (EC 2.3.1.89). Genes: dapD (HMPREF9088_1854, E6LHL4)
  (S)-2,3,4,5-tetrahydrodipicolinate + acetyl-CoA + H2O = L-2-acetamido-6-oxoheptanedioate + CoA [RHEA:13085]

Sub-pathway: DL-2,6-diaminopimelate from LL-2,6-diaminopimelate
Step 1 of 1: diaminopimelate epimerase (EC 5.1.1.7). Genes: dapF (HMPREF9088_1849, E6LHK9)
  (2S,6S)-2,6-diaminopimelate = meso-2,6-diaminopimelate [RHEA:15393]

Sub-pathway: L-lysine from DL-2,6-diaminopimelate
Step 1 of 1: diaminopimelate decarboxylase (EC 4.1.1.20). Genes: lysA (HMPREF9088_1850, E6LHL0)
  meso-2,6-diaminopimelate + H(+) = L-lysine + CO2 [RHEA:15101]

Pathway: L-lysine biosynthesis via DAP pathway (amino-acid biosynthesis) in Enterococcus italicus DSM 15952.
